C4 acid pathway in Gossypium tomentosum

Class: Photosynthesis. Proteins placed by automatic annotation (unreviewed entries).

Member: glycine transaminase (EC 2.6.1.4); alanine--glyoxylate transaminase (EC 2.6.1.44). Genes: ES332_D02G202400v1 (A0A5D2LZW6)
  glycine + 2-oxoglutarate = glyoxylate + L-glutamate [RHEA:14089]
  glyoxylate + L-alanine = glycine + pyruvate [RHEA:24248]
Member: alanine--glyoxylate transaminase (EC 2.6.1.44); glycine transaminase (EC 2.6.1.4). Genes: ES332_A03G163800v1 (A0A5D2R8W3)
  glyoxylate + L-alanine = glycine + pyruvate [RHEA:24248]
  glycine + 2-oxoglutarate = glyoxylate + L-glutamate [RHEA:14089]
Other members. Genes: ES332_D13G071900v1 (A0A5D2HUG3), ES332_D13G157900v1 (A0A5D2HXR7), ES332_D10G058300v1 (A0A5D2J211), ES332_D10G152000v1 (A0A5D2J5E6), ES332_D08G105600v1 (A0A5D2JSI9), ES332_D05G155300v1 (A0A5D2KV20), ES332_A10G058200v1 (A0A5D2NM94), ES332_A05G152400v1 (A0A5D2QEY0)
